Pathway: D-Amino acid metabolism - Macaca mulatta (rhesus monkey)
KEGG pathway mcc00470
Organism: Macaca mulatta (rhesus monkey) (Eukaryotes > Animals > Mammals > Primates)
The steps and any description are KEGG's general ones. This genome's genes are matched to them by orthology.
Class: Metabolism > Metabolism of other amino acids

## Reactions
  cis-4-Hydroxy-D-proline => 1-Pyrroline-4-hydroxy-2-carboxylate. cis-4-Hydroxy-D-proline + Oxygen <=> 1-Pyrroline-4-hydroxy-2-carboxylate + Hydrogen peroxide (R04221, EC 1.4.3.3). Catalysed by D-amino-acid oxidase: DAO (706373).
  D-Ornithine => 5-Amino-2-oxopentanoic acid. D-Ornithine + H2O + Oxygen <=> 5-Amino-2-oxopentanoic acid + Ammonia + Hydrogen peroxide (R02457, EC 1.4.3.3). Catalysed by D-amino-acid oxidase: DAO.
  D-Arginine => 5-Guanidino-2-oxopentanoate. D-Arginine + H2O + Oxygen <=> 5-Guanidino-2-oxopentanoate + Ammonia + Hydrogen peroxide (R02923, EC 1.4.3.3). Catalysed by D-amino-acid oxidase: DAO.
  D-Aspartate => Oxaloacetate. D-Aspartate + H2O + Oxygen <=> Oxaloacetate + Ammonia + Hydrogen peroxide (R00359, EC 1.4.3.1). Catalysed by D-aspartate oxidase: DDO (100428490).
  D-Glutamine => D-Glutamate. D-Glutamine + H2O <=> D-Glutamate + Ammonia (R01579, EC 3.5.1.2). Catalysed by glutaminase: GLS (693520), GLS2 (712962).
  D-Glutamate => 5-Oxo-D-proline. D-Glutamate <=> 5-Oxo-D-proline + H2O (R01583, EC 4.2.1.48). Catalysed by D-glutamate cyclase: DGLUCY (700168).
  L-Serine <=> D-Serine (R00589, EC 5.1.1.18). Catalysed by serine racemase: SRR (703426).
  D-Proline => 1-Pyrroline-2-carboxylate. D-Proline + Oxygen <=> 1-Pyrroline-2-carboxylate + Hydrogen peroxide (R02894, EC 1.4.3.3). Catalysed by D-amino-acid oxidase: DAO.
